Dimethylallyl diphosphate biosynthesis in Penicillium vulpinum

Class: Isoprenoid biosynthesis. Proteins placed by automatic annotation (unreviewed entries).

Sub-pathway: dimethylallyl diphosphate from isopentenyl diphosphate
Step 1 of 1: isopentenyl-diphosphate Delta-isomerase (EC 5.3.3.2). Genes: PENVUL_c036G07745 (A0A1V6RMZ4)
  isopentenyl diphosphate = dimethylallyl diphosphate [RHEA:23284]
